Organism: Streptomyces davaonensis JCM 4913. Proteins placed by automatic annotation (unreviewed entries).

Sub-pathway: chorismate from D-erythrose 4-phosphate and phosphoenolpyruvate
Step 1 of 7: 3-deoxy-7-phosphoheptulonate synthase (EC 2.5.1.54). Genes: aroH1 (BN159_4437, K4QXR3), aroH3 (BN159_6322, K4R352)
  D-erythrose 4-phosphate + phosphoenolpyruvate + H2O = 7-phospho-2-dehydro-3-deoxy-D-arabino-heptonate + phosphate [RHEA:14717]
Step 2 of 7: 3-dehydroquinate synthase (EC 4.2.3.4). Genes: aroB (BN159_7094, K4RCW5)
  7-phospho-2-dehydro-3-deoxy-D-arabino-heptonate = 3-dehydroquinate + phosphate [RHEA:21968]
Step 3 of 7: 3-dehydroquinate dehydratase (EC 4.2.1.10). Genes: aroQ (BN159_6520, K4RD99)
  3-dehydroquinate = 3-dehydroshikimate + H2O [RHEA:21096]
Step 4 of 7: shikimate dehydrogenase (NADP(+)) (EC 1.1.1.25); quinate/shikimate dehydrogenase [NAD(P)(+)] (EC 1.1.1.282); quinate/shikimate dehydrogenase (NAD(+)) (EC 1.1.1.24). Genes: aroE (BN159_1815, K4R0L3)
  shikimate + NADP(+) = 3-dehydroshikimate + NADPH + H(+) [RHEA:17737]
  shikimate + NAD(+) = 3-dehydroshikimate + NADH + H(+) [RHEA:17741]
  L-quinate + NAD(+) = 3-dehydroquinate + NADH + H(+) [RHEA:22364]
Step 5 of 7: shikimate kinase (EC 2.7.1.71). Genes: aroK (BN159_7093, K4RDD3)
  shikimate + ATP = 3-phosphoshikimate + ADP + H(+) [RHEA:13121]
Step 6 of 7: 3-phosphoshikimate 1-carboxyvinyltransferase (EC 2.5.1.19). Genes: aroA2 (BN159_3170, K4R4C4), aroA (BN159_5529, K4R994)
  3-phosphoshikimate + phosphoenolpyruvate = 5-O-(1-carboxyvinyl)-3-phosphoshikimate + phosphate [RHEA:21256]
Step 7 of 7: chorismate synthase (EC 4.2.3.5). Genes: aroC (BN159_7092, K4R5C6)
  5-O-(1-carboxyvinyl)-3-phosphoshikimate = chorismate + phosphate [RHEA:21020]

Pathway: chorismate biosynthesis (metabolic intermediate biosynthesis) in Streptomyces davaonensis JCM 4913.
